UDP-alpha-D-glucuronate biosynthesis in Paenalicyclobacillus ferrooxydans

Class: Nucleotide-sugar biosynthesis. Proteins placed by automatic annotation (unreviewed entries).

Sub-pathway: UDP-alpha-D-glucuronate from UDP-alpha-D-glucose
Step 1 of 1: UDP-glucose 6-dehydrogenase (EC 1.1.1.22). Genes: AN477_22975 (A0A0P9C3P8)
  UDP-alpha-D-glucose + 2 NAD(+) + H2O = UDP-alpha-D-glucuronate + 2 NADH + 3 H(+) [RHEA:23596]
